Protein biosynthesis > mRNA quality control > NMD Nonsense-Mediated Decay > co-effector protein (UPF2)
Punica granatum, MapMan bin assignment (PLAZA 5.0)

Identifier: 17.3.2.4
Parent bin: Protein biosynthesis > mRNA quality control > NMD Nonsense-Mediated Decay

Genes assigned to this bin (1):
- PGR142G3475
